Organism: Geodermatophilus obscurus DSM 43160. Proteins placed by automatic annotation (unreviewed entries).

Sub-pathway: AMP from ADP
Step 1 of 1: adenylate kinase (EC 2.7.4.3). Genes: adk (Gobs_4486, D2SH82)
  AMP + ATP = 2 ADP [RHEA:12973]

Sub-pathway: AMP from adenine
Step 1 of 1: adenine phosphoribosyltransferase (EC 2.4.2.7). Genes: apt (Gobs_3172, D2S9H8)
  AMP + diphosphate = 5-phospho-alpha-D-ribose 1-diphosphate + adenine [RHEA:16609]

Pathway: AMP biosynthesis via salvage pathway (purine metabolism) in Geodermatophilus obscurus DSM 43160.
